Organism: Coptis chinensis. Proteins placed by automatic annotation (unreviewed entries).

Sub-pathway: isopentenyl diphosphate from (R)-mevalonate
Step 1 of 3: mevalonate kinase (EC 2.7.1.36). Genes: IFM89_017502 (A0A835LRJ0)
  (R)-mevalonate + ATP = (R)-5-phosphomevalonate + ADP + H(+) [RHEA:17065]

Not placed at a step:
Other members. Genes: IFM89_024300 (A0A835H6L1)

Pathway: isopentenyl diphosphate biosynthesis via mevalonate pathway (isoprenoid biosynthesis) in Coptis chinensis.
